Organism: Petunia axillaris
Source: MapMan bin assignment (PLAZA 5.0)

Component NQO1 (2):
Peaxi162Scf00128g01017, Peaxi162Scf00449g00825

Component NQO2 (1):
Peaxi162Scf00049g02221

Component NQO3 (1):
Peaxi162Scf00464g00325

MapMan bin: Cellular respiration > oxidative phosphorylation > NADH dehydrogenase complex > module N (electron input)
Identifier: 2.4.1.1
Parent bin: Cellular respiration > oxidative phosphorylation > NADH dehydrogenase complex
Child terms with annotated genes: Cellular respiration > oxidative phosphorylation > NADH dehydrogenase complex > module N (electron input) > component NQO1 (2); Cellular respiration > oxidative phosphorylation > NADH dehydrogenase complex > module N (electron input) > component NQO2 (1); Cellular respiration > oxidative phosphorylation > NADH dehydrogenase complex > module N (electron input) > component NQO3 (1)
